Lipoprotein biosynthesis (diacylglyceryl transfer) in Tianweitania sediminis

Class: Protein modification. Proteins placed by automatic annotation (unreviewed entries).

Member: phosphatidylglycerol--prolipoprotein diacylglyceryl transferase (EC 2.5.1.145). Genes: lgt (J5Y06_11840, A0A8J7QYZ4)
  L-cysteinyl-[prolipoprotein] + a 1,2-diacyl-sn-glycero-3-phospho-(1'-sn-glycerol) = an S-1,2-diacyl-sn-glyceryl-L-cysteinyl-[prolipoprotein] + sn-glycerol 1-phosphate + H(+) [RHEA:56712]
